Organism: Amycolatopsis australiensis. Proteins placed by automatic annotation (unreviewed entries).

Sub-pathway: UDP-N-acetyl-alpha-D-glucosamine from N-acetyl-alpha-D-glucosamine 1-phosphate
Step 1 of 1: UDP-N-acetylglucosamine diphosphorylase (EC 2.7.7.23); glucosamine-1-phosphate N-acetyltransferase (EC 2.3.1.157). Genes: glmU (SAMN04489730_2355, A0A1K1QXU3)
  N-acetyl-alpha-D-glucosamine 1-phosphate + UTP + H(+) = UDP-N-acetyl-alpha-D-glucosamine + diphosphate [RHEA:13509]
  alpha-D-glucosamine 1-phosphate + acetyl-CoA = N-acetyl-alpha-D-glucosamine 1-phosphate + CoA + H(+) [RHEA:13725]

Pathway: UDP-N-acetyl-alpha-D-glucosamine biosynthesis (nucleotide-sugar biosynthesis) in Amycolatopsis australiensis.
